A KEGG organism pathway
Organism: Euzebya pacifica (Prokaryotes > Bacteria > Actinomycetota > Euzebya)
Derived from the reference map by orthology, which does not show that the pathway is active here.

[Reactions]
- Methylphosphonate => alpha-D-Ribose 1-methylphosphonate 5-triphosphate. ATP + Methylphosphonate <=> alpha-D-Ribose 1-methylphosphonate 5-triphosphate + Adenine (R10185, EC 2.7.8.37). Catalysed by alpha-D-ribose 1-methylphosphonate 5-triphosphate synthase subunit PhnH: DVS28_a4571.

Name of this pathway: Phosphonate and phosphinate metabolism - Euzebya pacifica
KEGG pathway euz00440
Class: Metabolism > Metabolism of other amino acids
